Organism: Spirodela polyrhiza
Source: MapMan bin assignment (PLAZA 5.0)

Genes assigned to this bin (2):
- Spipo23G0006900
- Spipo23G0007000

MapMan bin: RNA biosynthesis > transcriptional regulation > transcription factor (LIM)
Identifier: 15.5.39
Parent bin: RNA biosynthesis > transcriptional regulation
